Target: Rrp1
Organism: Rattus norvegicus (translated from human by orthology)
Evidence: text mining, prediction, high-throughput screens or automatic expansion of pathway diagrams; not curated as such by hand
Identifier: Q5M9F3

Text-mined or predicted regulation:
Transcription factors without a cited paper, each regulates transcription of Rrp1: A0A8I5ZMQ8 [ENCODE-proximal, PAZAR, DoRothEA confidence D]; A6JIQ4, Atf3, Max, Myc, Nrf1 [ENCODE-proximal]; E2f4 [ARACNe-GTEx, PAZAR, DoRothEA confidence D]; Egr1, Ets1, Foxp1, Mitf, Tfap2c [PAZAR, DoRothEA confidence D]